Organism: Zoysia japonica ssp. nagirizaki
Source: MapMan bin assignment (PLAZA 5.0)

P-coumaroyl-CoA biosynthesis (19):
Zjn_sc00008.1.g03590.1.sm.mkhc, Zjn_sc00007.1.g11880.1.am.mk, Zjn_sc00007.1.g11910.1.sm.mkhc, Zjn_sc00017.1.g00050.1.sm.mkhc, Zjn_sc00103.1.g00580.1.am.mk, Zjn_sc00040.1.g03560.1.am.mk, Zjn_sc00037.1.g03230.1.am.mkhc, Zjn_sc00045.1.g00850.1.sm.mk, Zjn_sc00045.1.g01150.1.am.mk, Zjn_sc00020.1.g00690.1.sm.mk, Zjn_sc00007.1.g11890.1.sm.mk, Zjn_sc00045.1.g02850.1.sm.mkhc, Zjn_sc00004.1.g04560.1.sm.mkhc, Zjn_sc00069.1.g02520.1.am.mk, Zjn_sc00004.1.g04570.1.sm.mkhc, Zjn_sc00075.1.g00890.1.sm.mkhc, Zjn_sc06393.1.g00010.1.am.mk, Zjn_sc00015.1.g02440.1.sm.mk, Zjn_sc00017.1.g00060.1.sm.mkhc

Flavonoid biosynthesis (28):
Zjn_sc00003.1.g05970.1.am.mk, Zjn_sc00004.1.g08090.1.sm.mkhc, Zjn_sc00063.1.g00320.1.sm.mk, Zjn_sc00155.1.g00080.1.sm.mk, Zjn_sc00053.1.g00750.1.sm.mkhc, Zjn_sc00069.1.g01590.1.sm.mk, Zjn_sc00039.1.g02700.1.am.mk, Zjn_sc00040.1.g02230.1.sm.mk, Zjn_sc00036.1.g01340.1.sm.mk, Zjn_sc00136.1.g00270.1.am.mkhc, Zjn_sc00014.1.g08560.1.sm.mkhc, Zjn_sc00007.1.g03720.1.am.mk, Zjn_sc00003.1.g14370.1.sm.mkhc, Zjn_sc00023.1.g05630.1.am.mk, Zjn_sc00032.1.g00880.1.sm.mkhc, Zjn_sc00023.1.g03670.1.sm.mk, Zjn_sc00013.1.g08500.1.sm.mkhc, Zjn_sc00087.1.g01140.1.am.mk, Zjn_sc00093.1.g01280.1.am.mk, Zjn_sc00002.1.g16420.1.sm.mkhc, Zjn_sc00017.1.g07880.1.am.mkhc, Zjn_sc00007.1.g00810.1.am.mkhc, Zjn_sc00040.1.g02220.1.am.mk, Zjn_sc00023.1.g03680.1.am.mk, Zjn_sc00002.1.g07410.1.sm.mk,
Zjn_sc00009.1.g10470.1.am.mk, Zjn_sc00073.1.g00190.1.am.mk, Zjn_sc00028.1.g03920.1.am.mk

MapMan bin: Secondary metabolism > phenolics
Identifier: 9.2
Parent bin: Secondary metabolism
Child terms with annotated genes: Secondary metabolism > phenolics > p-coumaroyl-CoA biosynthesis (19); Secondary metabolism > phenolics > flavonoid biosynthesis (28)
